# beta-Alanine metabolism - Sorghum bicolor (sorghum)
KEGG pathway sbi00410
Organism: Sorghum bicolor (sorghum) (Eukaryotes > Plants > Monocots > Grass family)
Derived from the reference map by orthology, which does not show that the pathway is active here.
Class: Metabolism > Metabolism of other amino acids

[Pyrimidine degradation, uracil => beta-alanine, thymine => 3-aminoisobutanoate (module M00046, complete in this genome)]
Step 1: Uracil <=> 5,6-Dihydrouracil. 5,6-Dihydrouracil + NADP+ <=> Uracil + NADPH + H+ (R00978, EC 1.3.1.2). Catalysed by dihydropyrimidine dehydrogenase (NADP+): 8068612.
Step 2: 5,6-Dihydrouracil <=> 3-Ureidopropionate. 5,6-Dihydrouracil + H2O <=> 3-Ureidopropionate (R02269, EC 3.5.2.2). Catalysed by dihydropyrimidinase: 8082416.
Step 3: 3-Ureidopropionate <=> beta-Alanine. 3-Ureidopropionate + H2O <=> beta-Alanine + CO2 + Ammonia (R00905, EC 3.5.1.6). Catalysed by beta-ureidopropionase: 8077442.
Step 4: New starting compound: Thymine => (R)-5,6-Dihydrothymine. (R)-5,6-Dihydrothymine + NADP+ <=> Thymine + NADPH + H+ (R01415, EC 1.3.1.2). Catalysed by dihydropyrimidine dehydrogenase (NADP+): 8068612.
Step 5: (R)-5,6-Dihydrothymine => (R)-3-Ureidoisobutyrate. (R)-5,6-Dihydrothymine + H2O <=> (R)-3-Ureidoisobutyrate (R03055, EC 3.5.2.2). Catalysed by dihydropyrimidinase: 8082416.
Step 6: (R)-3-Ureidoisobutyrate => (R)-3-Amino-2-methylpropanoate. (R)-3-Ureidoisobutyrate + H2O <=> (R)-3-Amino-2-methylpropanoate + CO2 + Ammonia (R04666, EC 3.5.1.6). Catalysed by beta-ureidopropionase: 8077442.

[Malonate semialdehyde pathway, propanoyl-CoA => acetyl-CoA (module M00013, partly present)]
Step 1: Propanoyl-CoA <=> Propenoyl-CoA. Propanoyl-CoA + Oxygen <=> Propenoyl-CoA + Hydrogen peroxide (R12356, EC 1.3.3.6). Catalysed by acyl-CoA oxidase: 110430258, 110430730, 110435557, 8060086, 8065986, 8071215, 8071364, 8075120.
Step 2: Propenoyl-CoA <=> 3-Hydroxypropionyl-CoA. 3-Hydroxypropionyl-CoA <=> Propenoyl-CoA + H2O (R03045, EC 4.2.1.17). Catalysed by enoyl-CoA hydratase: 8081070.
Step 3: 3-Hydroxypropionyl-CoA <=> 3-Hydroxypropanoate. 3-Hydroxypropanoate + CoA <=> 3-Hydroxypropionyl-CoA + H2O (R03158, EC 3.1.2.4). Catalysed by 3-hydroxyisobutyryl-CoA hydrolase: 110431231, 8055611, 8058111, 8072081, 8076335, 8086011.
Step 4: 3-Hydroxypropanoate <=> 3-Oxopropanoate. 3-Hydroxypropanoate + NAD+ <=> 3-Oxopropanoate + NADH + H+ (R01608, EC 1.1.1.59). Catalysed by 3-hydroxyisobutyrate/3-hydroxypropionate dehydrogenase: 110431419.
Step 5: 3-Oxopropanoate => Acetyl-CoA. 3-Oxopropanoate + CoA + NAD+ <=> Acetyl-CoA + CO2 + NADH + H+ (R00705, EC 1.2.1.18, 1.2.1.27). Catalysed by malonate-semialdehyde dehydrogenase (acetylating) / methylmalonate-semialdehyde dehydrogenase: 8075050. Alternatively: 3-Oxopropanoate + CoA + NADP+ <=> Acetyl-CoA + CO2 + NADPH + H+ (R00706, EC 1.2.1.18). Catalysed by malonate-semialdehyde dehydrogenase (acetylating) / methylmalonate-semialdehyde dehydrogenase: 8075050.

[Further reactions]
* beta-Alanine => Pantothenate. ATP + (R)-Pantoate + beta-Alanine <=> AMP + Diphosphate + Pantothenate (R02473, EC 6.3.2.1). Catalysed by pantoate--beta-alanine ligase: 8060864.
* L-Aspartate => beta-Alanine. L-Aspartate <=> beta-Alanine + CO2 (R00489, EC 4.1.1.15). Catalysed by glutamate decarboxylase: 110437016, 8063364, 8065836, 8073378, 8085236.
* Malonyl-CoA => Acetyl-CoA. Malonyl-CoA <=> Acetyl-CoA + CO2 (R00233, EC 4.1.1.9). Catalysed by malonyl-CoA decarboxylase: 8056223.
* Spermine => Spermidine + 3-Aminopropanal. Spermine + Oxygen + H2O <=> Spermidine + 3-Aminopropanal + Hydrogen peroxide (R09076, EC 1.5.3.16, 1.5.3.17). Catalysed by spermine oxidase: 8059172; polyamine oxidase: 110429801, 8085037; polyamine oxidase: 8074727, 8082588, 8082590.
* 3-Aminopropanal => beta-Alanine. 3-Aminopropanal + NAD+ + H2O <=> beta-Alanine + NADH + H+ (R00904, EC 1.2.1.3). Catalysed by aldehyde dehydrogenase (NAD+): 110430835, 110434959, 8078880, 8079744, 8079901, 8083334; aldehyde dehydrogenase family 7 member A1: 8080995.
* Spermidine => 1,3-Diaminopropane + 4-Aminobutyraldehyde. Spermidine + Oxygen + H2O <=> 1,3-Diaminopropane + 4-Aminobutyraldehyde + Hydrogen peroxide (R01914, EC 1.5.3.14). Catalysed by polyamine oxidase: 110429801, 8085037.
* 4-Aminobutyraldehyde => 4-Aminobutanoate. 4-Aminobutyraldehyde + NAD+ + H2O <=> 4-Aminobutanoate + NADH + H+ (R02549, EC 1.2.1.3). Catalysed by aldehyde dehydrogenase (NAD+): 110430835, 110434959, 8078880, 8079744, 8079901, 8083334; aldehyde dehydrogenase family 7 member A1: 8080995.
* 1,3-Diaminopropane => 3-Aminopropanal. 1,3-Diaminopropane + Oxygen + H2O <=> 3-Aminopropanal + Ammonia + Hydrogen peroxide (R03139, EC 1.4.3.21). Catalysed by primary-amine oxidase: 8056374, 8063333, 8068603, 8069427, 8073581, 8081828.
* Spermidine => 3-Aminopropanal. Spermidine + Oxygen + H2O <=> Putrescine + 3-Aminopropanal + Hydrogen peroxide (R09077, EC 1.5.3.17). Catalysed by polyamine oxidase: 8074727, 8082588, 8082590.

[Compounds on the reference map, across all species]
Acetyl-CoA; L-Aspartate; Malonyl-CoA; beta-Alanine; Propanoyl-CoA; Uracil; L-Histidine; 3-Oxopropanoate; Spermidine; 4-Aminobutanoate; Malonate; Carnosine; 5,6-Dihydrouracil; 4-Aminobutyraldehyde; Spermine; Propynoate; Pantothenate; Propenoyl-CoA; 1,3-Diaminopropane; 3-Hydroxypropanoate; N-Acetyl-beta-alanine; beta-Alanyl-N(pi)-methyl-L-histidine; beta-Alanyl-CoA; 3-Ureidopropionate; D-4'-Phosphopantothenate; Quinolinate; beta-Alanyl-L-arginine; beta-Alanyl-L-lysine; 3-Aminopropanal; 3-Hydroxypropionyl-CoA; beta-Nitropropanoate; 3-Aminopropiononitrile

[Modules complete in this genome]
* Pyrimidine degradation, uracil => beta-alanine, thymine => 3-aminoisobutanoate (M00046)

[Related pathways]
* Fatty acid biosynthesis; Pyrimidine metabolism; Alanine, aspartate and glutamate metabolism; Arginine and proline metabolism; Cyanoamino acid metabolism; Propanoate metabolism; Pantothenate and CoA biosynthesis
